Pyridoxal 5'-phosphate salvage in Winogradskyella flava

Class: Cofactor metabolism. Proteins placed by automatic annotation (unreviewed entries).

Sub-pathway: pyridoxal 5'-phosphate from pyridoxine 5'-phosphate
Step 1 of 1: pyridoxal 5'-phosphate synthase (EC 1.4.3.5). Genes: pdxH (H7F21_17190, A0A842IYS0)
  pyridoxine 5'-phosphate + O2 = pyridoxal 5'-phosphate + H2O2 [RHEA:15149]
  pyridoxamine 5'-phosphate + O2 + H2O = pyridoxal 5'-phosphate + H2O2 + NH4(+) [RHEA:15817]
